Organism: Mus musculus (translated from human by orthology)
Evidence: text mining, prediction, high-throughput screens or automatic expansion of pathway diagrams; not curated as such by hand

Text-mined or predicted regulation:
- Stat1 regulates transcription of [this gene product] [PAZAR, DoRothEA confidence D; PMID 17558387]
- Transcription factors without a cited paper, each regulates transcription of [this gene product]: Bcl11a, Bhlhe22, Bhlhe40, Clock, Ebf1, Fli1, Hif1a, Hsf1, Irf4, Lyl1, Maf, Meis1, Myb, Nfic, Pax5, Pax8, Rbpj, Runx2, Runx3, Satb1, Snapc4, Stat5b, Tcf12, Tcf7l2, Tp63, Tp73, Usf1, Usf2, Vdr, Zc3h8, Zfp273, Zfp457, Zfp58, Zfp595, Zfp708, Zfp738, Zfp85, Znf24, Znf728 [ReMap, DoRothEA confidence D]; Ctcf, Tal1, Tp53 [PAZAR, ReMap, DoRothEA confidence B]; E2f4, Esr1, Ets1, Fos, Foxa1, Gata2, Sox2, Tfap2c [PAZAR, DoRothEA confidence D]; Egr1, Hnf4a [HOCOMOCO, PAZAR, DoRothEA confidence C]; Jun [ENCODE-proximal, ReMap, DoRothEA confidence D]; Tbx21 [JASPAR, ReMap, DoRothEA confidence C]

Target: Tox2
Identifier: E9Q0B9